L-rhamnose metabolism in Sagittula marina

Class: Carbohydrate metabolism. Proteins placed by automatic annotation (unreviewed entries).

Member: L-rhamnose mutarotase (EC 5.1.3.32). Genes: rhaM (GGQ68_003641, A0A7W6DQE6)
  alpha-L-rhamnose = beta-L-rhamnose [RHEA:25584]
